[NiFe] hydrogenase maturation in Prauserella shujinwangii

Class: Protein modification. Proteins placed by automatic annotation (unreviewed entries).

Member. Genes: B0I33_111120 (A0A2T0LN44)
  C-terminal L-cysteinyl-[HypE protein] + carbamoyl phosphate + ATP + H2O = C-terminal S-carboxamide-L-cysteinyl-[HypE protein] + AMP + phosphate + diphosphate + H(+) [RHEA:55636]
